3-deoxy-D-manno-octulosonate biosynthesis in Luteimonas terrae

Class: Carbohydrate biosynthesis. Proteins placed by automatic annotation (unreviewed entries).

Sub-pathway: 3-deoxy-D-manno-octulosonate from D-ribulose 5-phosphate
Step 2 of 3: 3-deoxy-8-phosphooctulonate synthase (EC 2.5.1.55). Genes: kdsA (E2F49_00855, A0A4R5UC58)
  D-arabinose 5-phosphate + phosphoenolpyruvate + H2O = 3-deoxy-alpha-D-manno-2-octulosonate-8-phosphate + phosphate [RHEA:14053]
